Lipid IV(A) biosynthesis in Leptonema illini DSM 21528

Class: Glycolipid biosynthesis. Proteins placed by automatic annotation (unreviewed entries).

Sub-pathway: lipid IV(A) from (3R)-3-hydroxytetradecanoyl-[acyl-carrier-protein] and UDP-N-acetyl-alpha-D-glucosamine
Step 2 of 6: UDP-3-O-acyl-N-acetylglucosamine deacetylase (EC 3.5.1.108). Genes: lpxC (Lepil_3827, H2CAV2)
  a UDP-3-O-[(3R)-3-hydroxyacyl]-N-acetyl-alpha-D-glucosamine + H2O = a UDP-3-O-[(3R)-3-hydroxyacyl]-alpha-D-glucosamine + acetate [RHEA:67816]
Step 6 of 6: tetraacyldisaccharide 4'-kinase (EC 2.7.1.130). Genes: lpxK (Lepil_0604, H2CC79)
  a lipid A disaccharide + ATP = a lipid IVA + ADP + H(+) [RHEA:67840]
